One subsystem of Chlorella Ohadii GEM (fayazsoleymani/c_ohadii_GEM), a genome-scale metabolic model of Chlorella ohadii: 7 reactions and 19 genes.

1. magnesium chelatase, EC 6.6.1.1
   Mg2+ + protoporphyrin IX + H2O + ATP → Mg-protoporphyrin + phosphate + 3 H+ + ADP  (cytoplasm)
   Genes: KAI7835947.1 and KAI7837357.1 and KAI7837358.1 and KAI7841366.1 and KAI7841367.1 and KAI7841831.1 and KAI7843691.1 and KAI7843692.1

2. magnesium protoporphyrin IX methyltransferase;S-adenosyl-L-methionine:Mg-protoporphyrin IX methyltransferase, EC 2.1.1.11
   Mg-protoporphyrin + S-adenosyl-L-methionine → S-adenosyl-L-homocysteine + magnesium-protoporphyrin IX 13-monomethyl ester  (cytoplasm)
   Genes: KAI7840756.1

3. protoporphyrinogen IX oxidase;protoporphyrinogen oxidase, EC 1.3.3.4
   3 oxygen + protoporphyrinogen IX → protoporphyrin IX + 3 hydrogen peroxide  (chloroplast)
   Genes: KAI7846431.1 or KAI7846430.1

4. 131-oxo-magnesium-protoporphyrin IX 13-monomethyl ester dehydrogenase;131-oxo-magnesium-protoporphyrin IX 13-monomethyl ester,NADPH:oxygen oxidoreductase (hydroxylating)
   131-oxo-magnesium-protoporphyrin IX 13-monomethyl ester + oxygen + NADPH → 2 H2O + NADP+ + 3,8-divinyl protochlorophyllide a  (thylakoidPlastid)
   Genes: KAI7840821.1

5. uroporphyrinogen decarboxylase;uroporphyrinogen-III decarboxylase;uroporphyrinogen III decarboxylase, EC 4.1.1.37
   4 H+ + uroporphyrinogen-III → 4 CO2 + coproporphyrinogen III  (thylakoidPlastid)
   Genes: KAI7842066.1 or KAI7842067.1 or KAI7840333.1

6. coproporphyrinogen III oxidase;coproporphyrinogen-III oxidase_thylakoidPlastid, EC 1.3.3.3
   2 H+ + oxygen + coproporphyrinogen III → 2 H2O + 2 CO2 + protoporphyrinogen IX  (thylakoidPlastid)
   Genes: KAI7837822.1 or KAI7840864.1 or KAI7842332.1

7. 3,8-divinyl-protochlorophyllide oxidoreductase, EC 1.3.1.33
   H+ + NADPH + hn + 3,8-divinyl protochlorophyllide a → NADP+ + 3,8-divinyl chlorophyllide a  (endoplasmicReticulum)
   Genes: KAI7840751.1

Genes: KAI7840756.1, KAI7835947.1, KAI7837357.1, KAI7837358.1, KAI7841366.1, KAI7841367.1, KAI7841831.1, KAI7843691.1, KAI7843692.1, KAI7846431.1, KAI7846430.1, KAI7840821.1, KAI7842066.1, KAI7842067.1, KAI7840333.1, KAI7840751.1, KAI7837822.1, KAI7840864.1, KAI7842332.1

Subsystem: 3,8-divinyl-chlorophyllide a biosynthesis I (aerobic, light-dependent)